MapMan bin: Coenzyme metabolism > phylloquinone biosynthesis > isochorismate synthase (ICS)
Species: Trifolium pratense
Database: MapMan bin assignment (PLAZA 5.0)
Identifier: 7.14.2
Parent bin: Coenzyme metabolism > phylloquinone biosynthesis

Genes assigned to this bin (3):
- TPR.G24814
- TPR.G5572
- TPR.G5641
